Fe-Mo cofactor biosynthesis in Acanthopleuribacter pedis

Class: Cofactor biosynthesis. Proteins placed by automatic annotation (unreviewed entries).

Other members. Genes: J3U88_32530 (A0A8J7U6X9)
